# Ubiquinone and other terpenoid-quinone biosynthesis - Cellvibrio japonicus
KEGG pathway cja00130
Organism: Cellvibrio japonicus (Prokaryotes > Bacteria > other Gammaproteobacteria > Cellvibrio)
Derived from the reference map by orthology, which does not show that the pathway is active here.
Class: Metabolism > Metabolism of cofactors and vitamins

Ubiquinone (UQ), also called coenzyme Q, and plastoquinone (PQ) are electron carriers in oxidative phosphorylation and photosynthesis, respectively. The quinoid nucleus of ubiquinone is derived from the shikimate pathway; 4-hydroxybenzoate is directly formed from chorismate in bacteria, while it can be formed from either chorismate or tyrosine in yeast. The following biosynthesis of terpenoid moiety involves reactions of prenylation, decarboxylation, and three hydroxylations alternating with three methylations. The order of these reactions are somewhat different between bacteria and yeast. Phylloquinone (vitamin K1), menaquinone (vitamin K2), and tocopherol (vitamin E) are fat-soluble vitamins. Phylloquinone is a compound present in all photosynthetic plants serving as a cofactor for photosystem I-mediated electron transport. Menaquinone is an obligatory component of the electron-transfer pathway in bacteria.

## Ubiquinone biosynthesis, prokaryotes, chorismate (+ polyprenyl-PP) => ubiquinol (module M00117, partly present)
(1) Chorismate <=> 4-Hydroxybenzoate. 4-Hydroxybenzoate + Pyruvate <=> Chorismate (R01302, EC 4.1.3.40). Catalysed by chorismate lyase: ubiC (CJA_0152); chorismate lyase / 3-hydroxybenzoate synthase: fkbO (CJA_0104).
(2) 4-Hydroxybenzoate + all-trans-Polyprenyl diphosphate => 4-Hydroxy-3-polyprenylbenzoate. all-trans-Polyprenyl diphosphate + 4-Hydroxybenzoate <=> 4-Hydroxy-3-polyprenylbenzoate + Diphosphate (R05000, EC 2.5.1.39). Catalysed by 4-hydroxybenzoate polyprenyltransferase: ubiA (CJA_0151).
(3) 4-Hydroxy-3-polyprenylbenzoate => 2-Polyprenylphenol. 2-Polyprenylphenol + CO2 <=> 4-Hydroxy-3-polyprenylbenzoate (R04985, EC 4.1.1.98). Catalysed by 4-hydroxy-3-polyprenylbenzoate decarboxylase: ubiD (CJA_0362); flavin prenyltransferase: CJA_2966.
(4) 2-Polyprenylphenol => 2-Polyprenyl-6-hydroxyphenol. 2-Polyprenylphenol + NADPH + H+ + Oxygen <=> 2-Polyprenyl-6-hydroxyphenol + NADP+ + H2O (R08768, EC 1.14.13.240). Catalysed by 2-polyprenylphenol 6-hydroxylase: ubiF (CJA_0295).
(5) 2-Polyprenyl-6-hydroxyphenol => 2-Polyprenyl-6-methoxyphenol. 2-Polyprenyl-6-hydroxyphenol + S-Adenosyl-L-methionine <=> 2-Polyprenyl-6-methoxyphenol + S-Adenosyl-L-homocysteine (R08769, EC 2.1.1.222). Catalysed by 2-polyprenyl-6-hydroxyphenyl methylase / 3-demethylubiquinone-9 3-methyltransferase: ubiG (CJA_2128).
(6) 2-Polyprenyl-6-methoxyphenol => 2-Methoxy-6-all-trans-polyprenyl-1,4-benzoquinol. Reaction R12658. No gene is listed for this step.
(7) 2-Methoxy-6-all-trans-polyprenyl-1,4-benzoquinol => 5-Methoxy-2-methyl-3-(all-trans-polyprenyl)benzene-1,4-diol. S-Adenosyl-L-methionine + 2-Methoxy-6-all-trans-polyprenyl-1,4-benzoquinol <=> S-Adenosyl-L-homocysteine + 5-Methoxy-2-methyl-3-(all-trans-polyprenyl)benzene-1,4-diol (R09737, EC 2.1.1.201). Catalysed by demethylmenaquinone methyltransferase / 2-methoxy-6-polyprenyl-1,4-benzoquinol methylase: CJA_0102, CJA_3643.
(8) 5-Methoxy-2-methyl-3-(all-trans-polyprenyl)benzene-1,4-diol => 3-Demethylubiquinol. 5-Methoxy-2-methyl-3-(all-trans-polyprenyl)benzene-1,4-diol + Reduced acceptor + Oxygen <=> 3-Demethylubiquinol + Acceptor + H2O (R12067, EC 1.14.99.60). Catalysed by 3-demethoxyubiquinol 3-hydroxylase: CJA_2656.
(9) 3-Demethylubiquinol => Ubiquinol. S-Adenosyl-L-methionine + 3-Demethylubiquinol <=> S-Adenosyl-L-homocysteine + Ubiquinol (R12657, EC 2.1.1.64). Catalysed by 2-polyprenyl-6-hydroxyphenyl methylase / 3-demethylubiquinone-9 3-methyltransferase: ubiG.

## Further reactions
Demethylmenaquinol => Menaquinol. Demethylmenaquinol + S-Adenosyl-L-methionine <=> Menaquinol + S-Adenosyl-L-homocysteine (R09736, EC 2.1.1.163). Catalysed by demethylmenaquinone methyltransferase / 2-methoxy-6-polyprenyl-1,4-benzoquinol methylase: CJA_0102, CJA_3643.
Phylloquinone => Phylloquinol. Phylloquinone + NADH + H+ <=> Phylloquinol + NAD+ (R03816, EC 1.6.5.2). Catalysed by NAD(P)H dehydrogenase (quinone): CJA_2284; NAD(P)H dehydrogenase (quinone): CJA_0535.
Links 2-Polyprenyl-3-methyl-6-methoxy-1,4-benzoquinone and 2-Polyprenyl-3-methyl-5-hydroxy-6-methoxy-1,4-benzoquinone. 2-Polyprenyl-3-methyl-6-methoxy-1,4-benzoquinone + Reduced acceptor + Oxygen <=> 2-Polyprenyl-3-methyl-5-hydroxy-6-methoxy-1,4-benzoquinone + Acceptor + H2O (R08775, EC 1.14.13.-). Catalysed by 3-demethoxyubiquinol 3-hydroxylase: CJA_2656.
Menaquinone => Menaquinol. Menaquinone + H+ + NADH <=> Menaquinol + NAD+ (R02964, EC 1.6.5.2). Catalysed by NAD(P)H dehydrogenase (quinone): CJA_2284; NAD(P)H dehydrogenase (quinone): CJA_0535.
2-Polyprenyl-6-methoxy-1,4-benzoquinone + S-Adenosyl-L-methionine <=> 2-Polyprenyl-3-methyl-6-methoxy-1,4-benzoquinone + S-Adenosyl-L-homocysteine (R08774). Catalysed by demethylmenaquinone methyltransferase / 2-methoxy-6-polyprenyl-1,4-benzoquinol methylase: CJA_0102, CJA_3643.

## Compounds on the reference map, across all species
L-Tyrosine; 4-Hydroxybenzoate; p-Coumaroyl-CoA; Chorismate; Geranyl diphosphate; Geranylgeranyl diphosphate; Ubiquinol; Ubiquinone; trans-Cinnamate; Homogentisate; 4-Coumarate; Menaquinone; Isochorismate; 3-(4-Hydroxyphenyl)pyruvate; Phylloquinone; alpha-Tocopherol; gamma-Tocopherol; 2-Succinylbenzoate; 4-Hydroxybenzoyl-CoA; 2-Succinylbenzoyl-CoA; Phylloquinol; 1,4-Dihydroxy-2-naphthoate; (R)-3-(4-Hydroxyphenyl)lactate; 4-(beta-D-Glucosyloxy)benzoate; all-trans-Nonaprenyl diphosphate; Phytyl diphosphate; 2-Polyprenylphenol; (1R,6R)-6-Hydroxy-2-succinylcyclohexa-2,4-diene-1-carboxylate; Menaquinol; all-trans-Polyprenyl diphosphate; 4-Hydroxy-3-polyprenylbenzoate; Vitamin K1 epoxide; Spirodilactone; Geranylhydroquinone; 2-Phytyl-1,4-naphthoquinone; delta-Tocopherol; beta-Tocopherol; alpha-Tocotrienol; beta-Tocotrienol; gamma-Tocotrienol; delta-Tocotrienol; 1,4-Dihydroxy-2-naphthoyl-CoA; 2-Methyl-6-phytylquinol; 2,3-Dimethyl-5-phytylquinol; 2-Succinyl-5-enolpyruvyl-6-hydroxy-3-cyclohexene-1-carboxylate; Plastoquinol-9; Futalosine; Dehypoxanthine futalosine; Cyclic dehypoxanthine futalosine; 1,4-Dihydroxy-6-naphthoate; Shikonin; 2-Polyprenyl-6-hydroxyphenol; 2-Polyprenyl-6-methoxyphenol; 3,4-Dihydroxy-5-polyprenylbenzoate; 3-Methoxy-4-hydroxy-5-polyprenylbenzoate; 2-Polyprenyl-3-methyl-6-methoxy-1,4-benzoquinone; 2-Polyprenyl-3-methyl-5-hydroxy-6-methoxy-1,4-benzoquinone; 2-Methyl-6-solanyl-1,4-benzoquinol; Geranyl-hydroxybenzoate; 3''-Hydroxy-geranylhydroquinone; Deoxyshikonin; Dihydroechinofuran; Dihydroshikonofuran; Demethylmenaquinol; 2-Methoxy-6-all-trans-polyprenyl-1,4-benzoquinol; 5-Methoxy-2-methyl-3-(all-trans-polyprenyl)benzene-1,4-diol; 2,3-Epoxymenaquinone; 6-Geranylgeranyl-2-methylbenzene-1,4-diol; 6-Geranylgeranyl-2,3-dimethylbenzene-1,4-diol; 3-[(1-Carboxyvinyl)oxy]benzoate; 6-Amino-6-deoxyfutalosine; Demethylphylloquinol; 3-Demethylubiquinol; 2-Carboxy-1,4-naphthoquinone

## Related pathways
Oxidative phosphorylation; Phenylalanine, tyrosine and tryptophan biosynthesis; Terpenoid backbone biosynthesis
